# Styrene degradation - Janibacter indicus
KEGG pathway jte00643
Organism: Janibacter indicus (Prokaryotes > Bacteria > Actinomycetota > Janibacter)
Projected from a reference pathway through KEGG orthologs, so not all of it need apply to this organism.
Class: Metabolism > Xenobiotics biodegradation and metabolism

Reactions:
Homogentisate => 4-Maleylacetoacetate. Homogentisate + Oxygen <=> 4-Maleylacetoacetate (R02519, EC 1.13.11.5). Catalysed by homogentisate 1,2-dioxygenase: ASJ30_06015.
4-Fumarylacetoacetate => Fumarate + Acetoacetate. Acetoacetate + Fumarate <=> 4-Fumarylacetoacetate + H2O (R01364, EC 3.7.1.2). Catalysed by fumarylacetoacetase: ASJ30_06005.
Acrylamide => Acrylic acid. Acrylic acid + Ammonia <=> Acrylamide + H2O (R05551, EC 3.5.1.4). Catalysed by amidase: ASJ30_10995, ASJ30_13935.
3-Vinylcatechol => 2-Hydroxy-6-oxoocta-2,4,7-trienoate. 3-Vinylcatechol + Oxygen <=> 2-Hydroxy-6-oxoocta-2,4,7-trienoate (R05404, EC 1.13.11.2). Catalysed by catechol 2,3-dioxygenase: ASJ30_00040, ASJ30_03820, ASJ30_03825.
2-Hydroxy-6-oxoocta-2,4,7-trienoate => Acrylic acid + 2-Hydroxy-2,4-pentadienoate. 2-Hydroxy-6-oxoocta-2,4,7-trienoate + H2O <=> 2-Hydroxy-2,4-pentadienoate + Acrylic acid (R05362, EC 3.7.1.9). Catalysed by 2-hydroxymuconate-semialdehyde hydrolase: ASJ30_00170.
2-Phenylacetamide => Phenylacetic acid. 2-Phenylacetamide + H2O <=> Phenylacetic acid + Ammonia (R02540, EC 3.5.1.4). Catalysed by amidase: ASJ30_10995, ASJ30_13935.
